Chorismate biosynthesis in Nocardioides marmotae

Class: Metabolic intermediate biosynthesis. Proteins placed by automatic annotation (unreviewed entries).

Sub-pathway: chorismate from D-erythrose 4-phosphate and phosphoenolpyruvate
Step 1 of 7: 3-deoxy-7-phosphoheptulonate synthase (EC 2.5.1.54). Genes: GGQ22_10790 (A0A6I3JBP0)
  D-erythrose 4-phosphate + phosphoenolpyruvate + H2O = 7-phospho-2-dehydro-3-deoxy-D-arabino-heptonate + phosphate [RHEA:14717]
Step 2 of 7: 3-dehydroquinate synthase (EC 4.2.3.4). Genes: aroB (GGQ22_20425, A0A6I3JGG9)
  7-phospho-2-dehydro-3-deoxy-D-arabino-heptonate = 3-dehydroquinate + phosphate [RHEA:21968]
Step 3 of 7: 3-dehydroquinate dehydratase (EC 4.2.1.10). Genes: aroQ (GGQ22_20430, A0A6I3JH03)
  3-dehydroquinate = 3-dehydroshikimate + H2O [RHEA:21096]
Step 5 of 7: shikimate kinase (EC 2.7.1.71). Genes: aroK (GGQ22_20420, A0A6I3JHB0)
  shikimate + ATP = 3-phosphoshikimate + ADP + H(+) [RHEA:13121]
Step 6 of 7: 3-phosphoshikimate 1-carboxyvinyltransferase (EC 2.5.1.19). Genes: aroA (GGQ22_09155, A0A6I3JAW1)
  3-phosphoshikimate + phosphoenolpyruvate = 5-O-(1-carboxyvinyl)-3-phosphoshikimate + phosphate [RHEA:21256]
Step 7 of 7: chorismate synthase (EC 4.2.3.5). Genes: aroC (GGQ22_20415, A0A6I3JGL2)
  5-O-(1-carboxyvinyl)-3-phosphoshikimate = chorismate + phosphate [RHEA:21020]
